# Secondary metabolism > terpenoids > carotenoid biosynthesis > xanthophylls > carotenoid hydroxylase activities > carotenoid beta-ring hydroxylase (LUT5)

Organism: Helianthus annuus
Source: MapMan bin assignment (PLAZA 5.0)

Genes assigned to this bin (1):
- HanXRQChr17g0559051

Identifier: 9.1.6.2.1.2
Parent bin: Secondary metabolism > terpenoids > carotenoid biosynthesis > xanthophylls > carotenoid hydroxylase activities
